EMBL GEMs Streptomyces ghanaensis ATCC 14672: Nitrogen metabolism
Organism: Streptomyces ghanaensis ATCC 14672
9 reactions and 7 genes.
The model file names no subsystems; reactions are grouped by the subsystem or pathway that their identifiers have in BiGG, VMH, KEGG or MetaCyc, so a group may be only a fragment of its pathway.

reaction | equation | compartment | EC | gene rule | PMID
ALLTN: Allantoinase | Allantoin + H2O -> Allantoate + H+ | cytosol | 3.5.2.5 | WP_004981353.1 or WP_043496924.1 | -
GLYCL_2: GLYCL 2 | CO2 + 5,10-Methylenetetrahydrofolate + NADH + Ammonium -> Glycine + NAD+ + 5,6,7,8-Tetrahydrofolate | cytosol | 2.1.2.10 | WP_004983209.1 | -
H2CO3D: Carboxylic acid dissociation | CO2 + H2O <-> Carbonic acid | cytosol | - | WP_004981922.1 or WP_004981923.1 | -
NO3R1bpp: Nitrate reductase (Ubiquinol-8) | Ubiquinol-8 [cytosol] + Nitrate [periplasm] -> Ubiquinone-8 [cytosol] + H2O [periplasm] + Nitrite [periplasm] | several | - | - | -
NTRIR3pp: Nitrite Reductase (Ubiquinole-8, periplasm) | 3 Ubiquinol-8 [cytosol] + 2 H+ [periplasm] + Nitrite [periplasm] -> 3 Ubiquinone-8 [cytosol] + 2 H2O [periplasm] + Ammonium [periplasm] | several | - | - | -
NODOx: Nitric oxide dioxygenase | NADH + 2 Nitric oxide + 2 O2 -> H+ + NAD+ + 2 Nitrate | cytosol | 1.14.12.17 | WP_004988940.1 | -
NAR_syn: Ferredoxin-nitrate reductase | 2 H+ + Nitrate + 2 Reduced ferredoxin -> H2O + Nitrite + 2 Oxidized ferredoxin | cytosol | 1.7.7.2 | WP_004980012.1 | -
NODOy: Nitric oxide dioxygenase | NADPH + 2 Nitric oxide + 2 O2 -> H+ + NADP+ + 2 Nitrate | cytosol | 1.14.12.17 | WP_004988940.1 | -
UGLYCH: Ureidoglycolate hydrolase | 2 H+ + H2O + (-)-Ureidoglycolate -> CO2 + Glyoxylate + 2 Ammonium | cytosol | 3.5.3.19 | - | -